Pathway: Cationic antimicrobial peptide (CAMP) resistance - Borreliella japonica
KEGG pathway bjo01503
Organism: Borreliella japonica (Prokaryotes > Bacteria > Spirochaetota > Borreliella)
Projected from a reference pathway through KEGG orthologs, so not all of it need apply to this organism.
Class: Human Diseases > Drug resistance: antimicrobial

Interactions and regulation (reference wiring, genes placed by orthology)
- QIA21_01300 [acrA] binds QIA21_01295 [acrB].
- The complex of QIA21_01300 [acrA] + QIA21_01295 [acrB] binds QIA21_01305 [tolC].

Genes
- QIA21_03745: LysM peptidoglycan-binding domain-containing protein [K01448; EC 3.5.1.28]
- QIA21_03960: N-acetylmuramoyl-L-alanine amidase [K01448; EC 3.5.1.28]
- QIA21_01300: efflux RND transporter periplasmic adaptor subunit [K03585]
- QIA21_01295: efflux RND transporter permease subunit [K18138]
- QIA21_01305: TolC family protein [K12340]
